Organism: Spirodela polyrhiza
Source: MapMan bin assignment (MapMan store resource 545)

Genes assigned to this bin (1):
- spipo17g0000900

MapMan bin: Protein biosynthesis > ribosome biogenesis > small ribosomal subunit (SSU) > SSU processome > pre-40S ribosomal subunit nuclear assembly > UtpB module > assembly factor (TOZ)
Identifier: 17.1.3.2.1.3.4
Parent bin: Protein biosynthesis > ribosome biogenesis > small ribosomal subunit (SSU) > SSU processome > pre-40S ribosomal subunit nuclear assembly > UtpB module
